One subsystem of AGORA2 Dermacoccus nishinomiyaensis DSM 20448, a genome-scale metabolic model of Dermacoccus nishinomiyaensis DSM 20448, version 2.01: 8 reactions and 10 genes.

1. Alanine dehydrogenase (EC 1.4.1.1)
   L-alanine + H2O + NAD+ <=> H+ + NADH + Ammonium + Pyruvate  (cytosol)
   Genes: g.244937.CDS.2794

2. Alanine Racemase, EC 5.1.1.1
   L-alanine <=> D-alanine  (cytosol)
   Genes: g.244937.CDS.1955

3. D-alanine--D-alanine ligase (EC 6.3.2.4)
   2 D-alanine + ATP => ADP + D-Alanyl-D-alanine + H+ + phosphate  (cytosol)

4. N-Acetyl-L-Aspartate Amidohydrolase, EC 3.5.1.15
   N-acetyl-L-aspartate(2-) + H2O => Acetate + L-aspartate  (cytosol)
   Genes: g.244937.CDS.2443

5. Argininosuccinate Synthase, EC 6.3.4.5
   L-aspartate + ATP + L-citrulline => AMP + N(omega)-(L-Arginino)succinate + H+ + Diphosphate  (cytosol)
   Genes: g.244937.CDS.1638

6. Argininosuccinate Lyase, EC 4.3.2.1
   N(omega)-(L-Arginino)succinate <=> L-arginine + Fumarate  (cytosol)
   Genes: g.244937.CDS.1060

7. Aspartate Transaminase, EC 2.6.1.1
   2-Oxoglutarate + L-aspartate <=> L-glutamate + Oxaloacetate  (cytosol)
   Genes: g.244937.CDS.864 or g.244937.CDS.1803 or g.244937.CDS.1065 or g.244937.CDS.1774

8. L-Asparagine Amidohydrolase / Cyanoamino Acid Metabolism / Nitrogen Metabolism Ec:3.5.1.1 Ec:3.5.1.38
   L-asparagine + H2O => L-aspartate + Ammonium  (cytosol)
   Genes: g.244937.CDS.1862

Genes: g.244937.CDS.2794, g.244937.CDS.1955, g.244937.CDS.1060, g.244937.CDS.1638, g.244937.CDS.864, g.244937.CDS.1803, g.244937.CDS.1065, g.244937.CDS.1774, g.244937.CDS.2443, g.244937.CDS.1862

Subsystem: Alanine and aspartate metabolism